Tyrosine, Tryptophan, and Phenylalanine Metabolism in Sulfurimonas autotrophica DSM 16294
Subsystem of EMBL GEMs Sulfurimonas autotrophica DSM 16294, a genome-scale metabolic model of Sulfurimonas autotrophica DSM 16294. It holds 20 reactions and 22 genes.
The model file names no subsystems; reactions are grouped by the subsystem or pathway that their identifiers have in BiGG, VMH, KEGG or MetaCyc, so a group may be only a fragment of its pathway.

reaction | equation | compartment | EC | gene rule | PMID
DDPA: 3-deoxy-D-arabino-heptulosonate 7-phosphate synthetase | D-Erythrose 4-phosphate + H2O + Phosphoenolpyruvate -> 2-Dehydro-3-deoxy-D-arabino-heptonate 7-phosphate + Phosphate | cytosol | 2.5.1.54 | WP_013327197.1 | -
DHQS: 3-dehydroquinate synthase | 2-Dehydro-3-deoxy-D-arabino-heptonate 7-phosphate -> 3-Dehydroquinate + Phosphate | cytosol | 4.2.3.4 | WP_013327068.1 | -
DHQTi: 3-dehydroquinate dehydratase, irreversible | 3-Dehydroquinate -> 3-Dehydroshikimate + H2O | cytosol | 4.2.1.10 | WP_013326516.1 | -
SHK3Dr: Shikimate dehydrogenase | 3-Dehydroshikimate + H+ + NADPH <-> NADP+ + Shikimate | cytosol | 1.1.1.282 | WP_013327208.1 | -
SHKK: Shikimate kinase | ATP + Shikimate -> ADP + H+ + Shikimate 5-phosphate | cytosol | 2.7.1.71 | WP_013327427.1 | -
PSCVT: 3-phosphoshikimate 1-carboxyvinyltransferase | Phosphoenolpyruvate + Shikimate 5-phosphate <-> 5-O-(1-Carboxyvinyl)-3-phosphoshikimate + Phosphate | cytosol | 2.5.1.19 | WP_013326722.1 | -
CHORS: Chorismate synthase | 5-O-(1-Carboxyvinyl)-3-phosphoshikimate -> Chorismate + Phosphate | cytosol | 4.2.3.5 | WP_013327898.1 | -
ANS: Anthranilate synthase | Chorismate + L-Glutamine -> Anthranilate + L-Glutamate + H+ + Pyruvate | cytosol | 4.1.3.27 | WP_013326399.1 or WP_013327207.1 or (WP_013327207.1 and WP_013327380.1) | -
ANPRT: Anthranilate phosphoribosyltransferase | Anthranilate + 5-Phospho-alpha-D-ribose 1-diphosphate -> Diphosphate + N-(5-Phospho-D-ribosyl)anthranilate | cytosol | 2.4.2.18 | WP_013326636.1 or WP_013326886.1 or WP_013327207.1 | -
PRAIi: Phosphoribosylanthranilate isomerase (irreversible) | N-(5-Phospho-D-ribosyl)anthranilate -> 1-(2-Carboxyphenylamino)-1-deoxy-D-ribulose 5-phosphate | cytosol | 5.3.1.24 | WP_013326376.1 | -
IGPS: Indole-3-glycerol-phosphate synthase | 1-(2-Carboxyphenylamino)-1-deoxy-D-ribulose 5-phosphate + H+ -> C'-(3-Indolyl)-glycerol 3-phosphate + CO2 + H2O | cytosol | 4.1.1.48 | WP_013326555.1 | -
TRPS1: Tryptophan synthase (indoleglycerol phosphate) | C'-(3-Indolyl)-glycerol 3-phosphate + L-Serine -> Glyceraldehyde 3-phosphate + H2O + L-Tryptophan | cytosol | 4.2.1.20 | WP_013327540.1 or (WP_013327033.1 and WP_013327540.1) | -
TRPS3: Tryptophan synthase (indoleglycerol phosphate) | C'-(3-Indolyl)-glycerol 3-phosphate -> Glyceraldehyde 3-phosphate + Indole | cytosol | 4.2.1.20 | WP_013327540.1 | -
TRPS2: Tryptophan synthase (indole) | Indole + L-Serine -> H2O + L-Tryptophan | cytosol | 4.2.1.20 | WP_013327033.1 | -
PHETA1: Phenylalanine transaminase | 2-Oxoglutarate + L-Phenylalanine <-> L-Glutamate + Phenylpyruvate | cytosol | 2.6.1.9 | WP_013326899.1 or WP_013327448.1 or WP_013327532.1 or WP_013327659.1 | -
TYRTA: Tyrosine transaminase | 2-Oxoglutarate + L-Tyrosine <-> 3-(4-Hydroxyphenyl)pyruvate + L-Glutamate | cytosol | 2.6.1.1, 2.6.1.5, 2.6.1.57 | WP_013326899.1 or WP_013327448.1 or WP_013327532.1 | -
CHORM: Chorismate mutase | Chorismate -> Prephenate | cytosol | 5.4.99.5 | WP_013327449.1 | -
PPND: Prephenate dehydrogenase | NAD+ + Prephenate -> 3-(4-Hydroxyphenyl)pyruvate + CO2 + NADH | cytosol | 1.3.1.12 | WP_013326490.1 | -
PPNDH: Prephenate dehydratase | H+ + Prephenate -> CO2 + H2O + Phenylpyruvate | cytosol | 4.2.1.91 | WP_013327449.1 | -
INDPYRD: Indole 3 pyruvate decarboxylase | H+ + Indolepyruvate <-> CO2 + Indole 3 acetaldehyde | cytosol | 4.1.1.74 | - | -

Genes: WP_013326636.1, WP_013326886.1, WP_013327207.1, WP_013326399.1, WP_013327380.1, WP_013327449.1, WP_013327898.1, WP_013327197.1, WP_013327068.1, WP_013326516.1, WP_013326555.1, WP_013326899.1, WP_013327448.1, WP_013327532.1, WP_013327659.1, WP_013326490.1, WP_013326376.1, WP_013326722.1, WP_013327208.1, WP_013327427.1, WP_013327540.1, WP_013327033.1